ECM-receptor interaction - Polyergus mexicanus
KEGG pathway pmec04512
Organism: Polyergus mexicanus (Eukaryotes > Animals > Insects > Hymenoptera)
Derived from the reference map by orthology, which does not show that the pathway is active here.
Class: Environmental Information Processing > Signaling molecules and interaction

The extracellular matrix (ECM) consists of a complex mixture of structural and functional macromolecules and serves an important role in tissue and organ morphogenesis and in the maintenance of cell and tissue structure and function. Specific interactions between cells and the ECM are mediated by transmembrane molecules, mainly integrins and perhaps also proteoglycans, CD36, or other cell-surface-associated components. These interactions lead to a direct or indirect control of cellular activities such as adhesion, migration, differentiation, proliferation, and apoptosis. In addition, integrins function as mechanoreceptors and provide a force-transmitting physical link between the ECM and the cytoskeleton. Integrins are a family of glycosylated, heterodimeric transmembrane adhesion receptors that consist of noncovalently bound alpha- and beta-subunits.

Interactions and regulation (reference wiring, genes placed by orthology)
* Col4a1 group (Col4a1, 138943183 [COL2A], 138936252 [COL4A], 138944915 [COL4A], 138938329 [COL9A]) activates Mys/138939914 [ITGB1].
* Lanb2 group (Lanb2, Lanb1, Wb, Lana) activates Mys/138939914 [ITGB1].
* Col4a1 group activates Mys/138939914 [ITGB1].
* Lanb2 group activates Mys/138939914 [ITGB1].
* Lanb2 group activates Mys/138939914 [ITGB1].
* Tsp activates Mys/138939914 [ITGB1].
* Col4a1 group activates Mys/138939914 [ITGB1].
* Col4a1 group activates the complex of 138939797 [ITGA9] + Mys/138939914 [ITGB1].
* Lanb2 group activates the complex of 138939797 [ITGA9] + Mys/138939914 [ITGB1].
* Lanb2 group activates 138933617 [SV2] group (138933617 [SV2], 138939302 [SV2], 138942330 [SV2], 138945164 [SV2]).
* Col4a1 group activates Mys/138939914 [ITGB1].
* Col4a1 group activates Mys/138939914 [ITGB1].
* Lanb2 group activates Mys/138939914 [ITGB1].
* Lanb2 group activates 138939081 [DAG1].
* 138942425 [AGRN] activates 138939081 [DAG1].
* Lanb2 group activates the complex of Mew + Mys/138939914 [ITGB1].

Genes
* 138943183: collagen alpha-1(II) chain [K19719]
* Col4a1 (138936251): (RefSeq) collagen alpha-1(IV) chain [K06237]
* 138936252: collagen alpha-1(IV) chain isoform X1 [K06237]
* 138944915: collagen alpha-1(III) chain-like [K06237]
* 138938329: collagen alpha-1(IX) chain [K08131]
* Wb (138933500): (RefSeq) laminin subunit alpha-1 isoform X1 [K05637]
* Lana (138932949): (RefSeq) laminin subunit alpha [K06240]
* Lanb1 (138937931): (RefSeq) laminin subunit beta-1 [K05636]
* Lanb2 (138939144): (RefSeq) laminin subunit gamma-1 [K05635]
* Tsp (138939094): (RefSeq) cartilage oligomeric matrix protein [K04659]
* 138942425: agrin isoform X1 [K06254]
* Mew (138931994): (RefSeq) integrin alpha-PS1 isoform X1 [K06583]
* 138939797: integrin alpha-9 [K06585]
* 138939914: integrin beta-PS isoform X1 [K05719]
* Mys (138945213): (RefSeq) integrin beta-PS isoform X1 [K05719]
* 138933617: synaptic vesicle glycoprotein 2B isoform X1 [K06258]
* 138939302: synaptic vesicle glycoprotein 2B [K06258]
* 138942330: synaptic vesicle glycoprotein 2C isoform X1 [K06258]
* 138945164: synaptic vesicle glycoprotein 2B [K06258]
* 138939081: uncharacterized protein isoform X1 [K06265]
